# Lipid metabolism > glycerolipid biosynthesis > diacylglycerol > phosphatidate phosphatase (LPP-beta)

Organism: Capsicum annuum
Source: MapMan bin assignment (PLAZA 5.0)

Genes assigned to this bin (1):
- CAN.G1217.8

Identifier: 5.2.2.2
Parent bin: Lipid metabolism > glycerolipid biosynthesis > diacylglycerol
